L-arginine degradation via ADI pathway in Billgrantia endophytica

Class: Amino-acid degradation. Proteins placed by automatic annotation (unreviewed entries).

Sub-pathway: carbamoyl phosphate from L-arginine
Step 1 of 2: arginine deiminase (EC 3.5.3.6). Genes: arcA (C1H69_01295, A0A2N7UBK7)
  L-arginine + H2O = L-citrulline + NH4(+) [RHEA:19597]
